A KEGG organism pathway
Organism: Sinomonas atrocyanea (Prokaryotes > Bacteria > Actinomycetota > Sinomonas)
Derived from the reference map by orthology, which does not show that the pathway is active here.

Reaction sequence 1 (genes listed for only part of it)
1) Chorismate <=> Isochorismate (R01717, EC 5.4.4.2). Catalysed by menaquinone-specific isochorismate synthase: SA2016_3164.
2) Isochorismate => 2-Succinyl-5-enolpyruvyl-6-hydroxy-3-cyclohexene-1-carboxylate. Isochorismate + 2-Oxoglutarate <=> 2-Succinyl-5-enolpyruvyl-6-hydroxy-3-cyclohexene-1-carboxylate + CO2 (R08165, EC 2.2.1.9). Catalysed by 2-succinyl-5-enolpyruvyl-6-hydroxy-3-cyclohexene-1-carboxylate synthase: SA2016_3168.
3) 2-Succinyl-5-enolpyruvyl-6-hydroxy-3-cyclohexene-1-carboxylate => (1R,6R)-6-Hydroxy-2-succinylcyclohexa-2,4-diene-1-carboxylate. Reaction R08166. No gene is listed for this step.
4) (1R,6R)-6-Hydroxy-2-succinylcyclohexa-2,4-diene-1-carboxylate => 2-Succinylbenzoate. 2-Succinylbenzoate + H2O <=> (1R,6R)-6-Hydroxy-2-succinylcyclohexa-2,4-diene-1-carboxylate (R04031, EC 4.2.1.113). Catalysed by o-succinylbenzoate synthase: SA2016_3169.
5) 2-Succinylbenzoate => 2-Succinylbenzoyl-CoA. ATP + 2-Succinylbenzoate + CoA <=> AMP + Diphosphate + 2-Succinylbenzoyl-CoA (R04030, EC 6.2.1.26). Catalysed by o-succinylbenzoate---CoA ligase: SA2016_3236.
6) 2-Succinylbenzoyl-CoA <=> 1,4-Dihydroxy-2-naphthoyl-CoA. 2-Succinylbenzoyl-CoA <=> 1,4-Dihydroxy-2-naphthoyl-CoA + H2O (R07263, EC 4.1.3.36). Catalysed by naphthoate synthase: SA2016_3235.
7) 1,4-Dihydroxy-2-naphthoyl-CoA => 1,4-Dihydroxy-2-naphthoate. Reaction R07262. No gene is listed for this step.
8) 1,4-Dihydroxy-2-naphthoate + all-trans-Polyprenyl diphosphate => Demethylmenaquinol. all-trans-Polyprenyl diphosphate + 1,4-Dihydroxy-2-naphthoate <=> Demethylmenaquinol + Diphosphate + CO2 (R10757, EC 2.5.1.74). Catalysed by 1,4-dihydroxy-2-naphthoate polyprenyltransferase: SA2016_3237.
9) Demethylmenaquinol => Menaquinol. Demethylmenaquinol + S-Adenosyl-L-methionine <=> Menaquinol + S-Adenosyl-L-homocysteine (R09736, EC 2.1.1.163). Catalysed by demethylmenaquinone methyltransferase / 2-methoxy-6-polyprenyl-1,4-benzoquinol methylase: SA2016_3162.

Further reactions
* 2-Methoxy-6-all-trans-polyprenyl-1,4-benzoquinol => 5-Methoxy-2-methyl-3-(all-trans-polyprenyl)benzene-1,4-diol. S-Adenosyl-L-methionine + 2-Methoxy-6-all-trans-polyprenyl-1,4-benzoquinol <=> S-Adenosyl-L-homocysteine + 5-Methoxy-2-methyl-3-(all-trans-polyprenyl)benzene-1,4-diol (R09737, EC 2.1.1.201). Catalysed by demethylmenaquinone methyltransferase / 2-methoxy-6-polyprenyl-1,4-benzoquinol methylase: SA2016_3162.
* Phylloquinone => Phylloquinol. Phylloquinone + NADH + H+ <=> Phylloquinol + NAD+ (R03816, EC 1.6.5.2). Catalysed by NAD(P)H dehydrogenase (quinone): SA2016_3440.
* Menaquinone => Menaquinol. Menaquinone + H+ + NADH <=> Menaquinol + NAD+ (R02964, EC 1.6.5.2). Catalysed by NAD(P)H dehydrogenase (quinone): SA2016_3440.
* 2-Polyprenyl-6-methoxy-1,4-benzoquinone + S-Adenosyl-L-methionine <=> 2-Polyprenyl-3-methyl-6-methoxy-1,4-benzoquinone + S-Adenosyl-L-homocysteine (R08774). Catalysed by demethylmenaquinone methyltransferase / 2-methoxy-6-polyprenyl-1,4-benzoquinol methylase: SA2016_3162.

This pathway is Ubiquinone and other terpenoid-quinone biosynthesis - Sinomonas atrocyanea.
KEGG pathway satk00130
Class: Metabolism > Metabolism of cofactors and vitamins

Ubiquinone (UQ), also called coenzyme Q, and plastoquinone (PQ) are electron carriers in oxidative phosphorylation and photosynthesis, respectively. The quinoid nucleus of ubiquinone is derived from the shikimate pathway; 4-hydroxybenzoate is directly formed from chorismate in bacteria, while it can be formed from either chorismate or tyrosine in yeast. The following biosynthesis of terpenoid moiety involves reactions of prenylation, decarboxylation, and three hydroxylations alternating with three methylations. The order of these reactions are somewhat different between bacteria and yeast. Phylloquinone (vitamin K1), menaquinone (vitamin K2), and tocopherol (vitamin E) are fat-soluble vitamins. Phylloquinone is a compound present in all photosynthetic plants serving as a cofactor for photosystem I-mediated electron transport. Menaquinone is an obligatory component of the electron-transfer pathway in bacteria.
